Polypeptide chain elongation in Gossypium lobatum

Class: Protein biosynthesis. Proteins placed by automatic annotation (unreviewed entries).

Other members. Genes: Golob_015952 (A0A7J8M2P7)
